Organism: Pseudomonas bijieensis. Proteins placed by automatic annotation (unreviewed entries).

Sub-pathway: acetoacetate and fumarate from L-phenylalanine
Step 1 of 6: phenylalanine 4-monooxygenase (EC 1.14.16.1). Genes: GN234_10530 (A0A6N1CDJ1)
  (6R)-L-erythro-5,6,7,8-tetrahydrobiopterin + L-phenylalanine + O2 = (4aS,6R)-4a-hydroxy-L-erythro-5,6,7,8-tetrahydrobiopterin + L-tyrosine [RHEA:20273]
Step 4 of 6: homogentisate 1,2-dioxygenase (EC 1.13.11.5). Genes: hmgA (GN234_02870, A0A6N1CAD8), hmgA (GN234_23520, A0A6N1CLG3)
  homogentisate + O2 = 4-maleylacetoacetate + H(+) [RHEA:15449]

Not placed at a step:
Other members. Genes: fahA (GN234_02875, A0A6N1C6I8), fahA (GN234_23525, A0A6N1CIM4)

Pathway: L-phenylalanine degradation (amino-acid degradation) in Pseudomonas bijieensis.
